Organism: Cucumis sativus
Source: MapMan bin assignment (MapMan store resource 536)

Kinase component beta-AURORA (1):
csav3_3g009520

Component INCENP/WYRD (1):
csav3_7g011380

Component BORR (2):
csav3_5g036000, csav3_6g045820

MapMan bin: Cell division > cell cycle organisation > chromosome segregation > centromere assembly and maintenance > chromosome passenger complex (CPC)
Identifier: 13.2.3.2.1
Parent bin: Cell division > cell cycle organisation > chromosome segregation > centromere assembly and maintenance
Child terms with annotated genes: Cell division > cell cycle organisation > chromosome segregation > centromere assembly and maintenance > chromosome passenger complex (CPC) > kinase component beta-AURORA (1); Cell division > cell cycle organisation > chromosome segregation > centromere assembly and maintenance > chromosome passenger complex (CPC) > component INCENP/WYRD (1); Cell division > cell cycle organisation > chromosome segregation > centromere assembly and maintenance > chromosome passenger complex (CPC) > component BORR (2)
